Organism: Arabidopsis thaliana
Source: MapMan bin assignment (MapMan store resource 532)

Genes assigned to this bin (2):
- TK1a (Thymidine kinase)
- TK1b (Thymidine kinase)

MapMan bin: Nucleotide metabolism > deoxynucleotides > salvage pathway > thymidine kinase (TK1)
Identifier: 6.3.2.1
Parent bin: Nucleotide metabolism > deoxynucleotides > salvage pathway
